Organism: Oryza alta
Source: MapMan bin assignment (PLAZA 5.0)

Genes assigned to this bin (3):
- GWHGAZTO032128
- GWHGAZTO046098
- GWHGAZTO080908

MapMan bin: Protein biosynthesis > mRNA quality control > NGD No-Go Decay > DOM34-HBS1 aberrant mRNA detection complex > GTPase component HBS1/SPL33/SKI7
Identifier: 17.3.3.1.2
Parent bin: Protein biosynthesis > mRNA quality control > NGD No-Go Decay > DOM34-HBS1 aberrant mRNA detection complex
